Hydrogen sulfide biosynthesis in Spiribacter aquaticus

Class: Sulfur metabolism. Proteins placed by automatic annotation (unreviewed entries).

Sub-pathway: sulfite from sulfate
Step 1 of 3: sulfate adenylyltransferase (EC 2.7.7.4); adenylyl-sulfate kinase (EC 2.7.1.25). Genes: cysC (FPL11_06805, A0A557RGT5)
  sulfate + ATP + H(+) = adenosine 5'-phosphosulfate + diphosphate [RHEA:18133]
  adenosine 5'-phosphosulfate + ATP = 3'-phosphoadenylyl sulfate + ADP + H(+) [RHEA:24152]
